Organism: Cucumis sativus
Source: MapMan bin assignment (MapMan store resource 536)

Genes assigned to this bin (1):
- csav3_2g013430

MapMan bin: RNA biosynthesis > DNA-dependent RNA polymerase complexes > RNA polymerase III complex > subunit NRPC4
Identifier: 15.1.3.4
Parent bin: RNA biosynthesis > DNA-dependent RNA polymerase complexes > RNA polymerase III complex
